Molybdopterin biosynthesis in Nostocoides japonicum T1-X7

Class: Cofactor biosynthesis. Proteins placed by automatic annotation (unreviewed entries).

Member: molybdopterin molybdotransferase (EC 2.10.1.1). Genes: BN12_200001 (A0A077LZV3)
  adenylyl-molybdopterin + molybdate = Mo-molybdopterin + AMP + H(+) [RHEA:35047]
Member: GTP 3',8-cyclase (EC 4.1.99.22). Genes: moaA (BN12_550001, A0A077M0D3)
  GTP + AH2 + S-adenosyl-L-methionine = (8S)-3',8-cyclo-7,8-dihydroguanosine 5'-triphosphate + 5'-deoxyadenosine + L-methionine + A + H(+) [RHEA:49576]
Member: cyclic pyranopterin monophosphate synthase (EC 4.6.1.17). Genes: moaC (BN12_200002, A0A077LV02)
  (8S)-3',8-cyclo-7,8-dihydroguanosine 5'-triphosphate = cyclic pyranopterin phosphate + diphosphate [RHEA:49580]
Other members. Genes: BN12_200003 (A0A077LX90)
